Pathway: Fatty acid biosynthesis - Chryseobacterium wangxinyae
KEGG pathway cwg00061
Organism: Chryseobacterium wangxinyae (Prokaryotes > Bacteria > Bacteroidota > Chryseobacterium)
Genes are placed on KEGG's reference pathway by orthology. The organism may not use every step.
Only part of this genome's gene assignments is listed here.
Class: Metabolism > Lipid metabolism

[Reactions]
- Acetyl-CoA <=> Malonyl-CoA. ATP + Acetyl-CoA + HCO3- <=> ADP + Orthophosphate + Malonyl-CoA (R00742, EC 6.4.1.2). Catalysed by acetyl-CoA carboxylase, biotin carboxylase subunit: accC (PGH12_10345).
